Organism: Mus musculus (translated from human by orthology)
Evidence: text mining, prediction, high-throughput screens or automatic expansion of pathway diagrams; not curated as such by hand

Text-mined or predicted regulation:
Myc (Myc proto-oncogene protein) regulates transcription of [this gene product] [ENCODE-proximal, HTRIdb, RegNetwork, TRED, DoRothEA confidence D; PMID 18414489]
Znf263 (Zinc finger protein 263) regulates transcription of [this gene product] [PAZAR, DoRothEA confidence D; PMID 19887448]
Transcription factors without a cited paper, each regulates transcription of [this gene product]: Ctcf, Egr1, Esr1, Foxa1, Gata2, Gata3, Hnf4a, Mitf, Runx1, Stat1, Tfap2c [PAZAR, DoRothEA confidence D]; E2f1 [ARACNe-GTEx, ENCODE-proximal, PAZAR, DoRothEA confidence D]; Ets1 [HOCOMOCO, PAZAR, DoRothEA confidence C]; Gabpa, Sin3a [ENCODE-proximal]; Nr2c2 [HOCOMOCO, ReMap, DoRothEA confidence C]; Srebf2, Zkscan1 [ReMap, DoRothEA confidence D]

Target: Trip13
Identifier: Q3UA06
Protein name: Pachytene checkpoint protein 2 homolog